A KEGG organism pathway
Organism: Mameliella alba (Prokaryotes > Bacteria > Alphaproteobacteria > Mameliella)
The steps and any description are KEGG's general ones. This genome's genes are matched to them by orthology.

## Interactions and regulation (reference wiring, genes placed by orthology)
* Key: -> activation, -| inhibition, => induced expression, =| repressed expression, --- binding, -+- dissociation, ..> indirect effect, -/- lost interaction, ... state change.
* pduO -> Cob(II)alamin (binding/association)
* Cobamide coenzyme -> KU6B_18340 [MUT]
* Cobamide coenzyme --- argK
* argK --- KU6B_18340 [MUT]

## Genes
* KU6B_25970: methyltetrahydrofolate--corrinoid methyltransferase [K00548; EC 2.1.1.13]
* KU6B_31190: methionine synthase [K00548; EC 2.1.1.13]
* KU6B_48990: hypothetical protein [K00548; EC 2.1.1.13]
* KU6B_49000: hypothetical protein [K00548; EC 2.1.1.13]
* pduO (KU6B_03190): cob(I)yrinic acid a,c-diamide adenosyltransferase [K00798; EC 2.5.1.17]
* KU6B_18340: hypothetical protein [K01847; EC 5.4.99.2]
* argK (KU6B_40520): GTPase [K07588; EC 3.6.5.-]

Name of this pathway: Cobalamin transport and metabolism - Mameliella alba
KEGG pathway malu04980
Class: Organismal Systems > Digestive system
